One subsystem of Gut microbiome atlas model msp_0117, a genome-scale metabolic model of Butyricimonas sp. Marseille-P4593 (metagenomic species pangenome msp_0117): 9 reactions.
The model file names no subsystems; reactions are grouped by the subsystem or pathway that their identifiers have in BiGG, VMH, KEGG or MetaCyc, so a group may be only a fragment of its pathway.

reaction | equation | compartment | EC | gene rule | PMID
L-Lysine 2,3-aminomutase | L-Lysine <=> L-beta-Lysine | cytosol | 5.4.3.2 | - | -
(3S)-3,6-Diaminohexanoate 5,6-aminomutase | L-beta-Lysine <=> (3S,5S)-3,5-Diaminocaproate | cytosol | 5.4.3.3 | - | -
N6-(L-1,3-Dicarboxypropyl)-L-lysine:NADP+ oxidoreductase | NADPH + 2-Oxoglutarate + L-Lysine + H+ => H2O + NADP + Saccharopine | cytosol | 1.5.1.8 | - | -
Butanoyl-CoA:acetoacetate CoA-transferase | Butyryl-CoA + Acetoacetate <=> Butyrate + Acetoacetyl-CoA | cytosol | 2.8.3.9 | - | -
N6-(L-1,3-Dicarboxypropyl)-L-lysine:NAD+ oxidoreductase | NADH + L-Glutamate + H+ + 2-Aminoadipate 6-semialdehyde => H2O + NAD + Saccharopine | cytosol | 1.5.1.9 | - | -
L-3-Aminobutyryl-CoA ammonia-lyase | L-3-Aminobutyryl-CoA => NH3 + Crotonyl-CoA | cytosol | 4.3.1.14 | - | -
4-Trimethylammoniobutanal:NAD+ 1-oxidoreductase | H2O + NAD + 4-Trimethylammoniobutanal => NADH + 2 H+ + gamma-butyrobetaine | cytosol | 1.2.1.3, 1.2.1.47 | - | -
5,10-Methylenetetrahydrofolate:glycine hydroxymethyltransferase | Glycine + 4-Trimethylammoniobutanal <=> 3-Hydroxy-N6,N6,N6-trimethyl-L-lysine | cytosol | 2.1.2.1, 4.1.2.- | - | -
L-erythro-3,5-diaminohexanoate:NAD+ oxidoreductase (deaminating) | NADH + NH3 + H+ + (S)-5-Amino-3-oxohexanoate => H2O + NAD + (3S,5S)-3,5-Diaminocaproate | cytosol | 1.4.1.11 | - | -

Subsystem: Lysine degradation